Organism: Calothrix parasitica NIES-267. Proteins placed by automatic annotation (unreviewed entries).

Other members. Genes: NIES267_54800 (A0A1Z4LXL9), NIES267_53840 (A0A1Z4LXR7)

Pathway: Fe-Mo cofactor biosynthesis (cofactor biosynthesis) in Calothrix parasitica NIES-267.
